Organism: Streptomyces xiamenensis. Proteins placed by automatic annotation (unreviewed entries).

Member: purine-nucleoside phosphorylase (EC 2.4.2.1). Genes: SXIM_20100 (A0A0F7FUF4)
  a purine D-ribonucleoside + phosphate = a purine nucleobase + alpha-D-ribose 1-phosphate [RHEA:19805]
Member: purine-nucleoside phosphorylase (EC 2.4.2.1). Genes: SXIM_35170 (A0A0F7CPM1)
  a purine 2'-deoxy-D-ribonucleoside + phosphate = a purine nucleobase + 2-deoxy-alpha-D-ribose 1-phosphate [RHEA:36431]

Pathway: purine nucleoside salvage (purine metabolism) in Streptomyces xiamenensis.
